# Carbon fixation in photosynthetic organisms - Nocardioides marmotae
KEGG pathway nmar00710
Organism: Nocardioides marmotae (Prokaryotes > Bacteria > Actinomycetota > Nocardioides)
Genes are placed on KEGG's reference pathway by orthology. The organism may not use every step.
Only part of this genome's gene assignments is listed here.
Class: Metabolism > Energy metabolism

## Reductive pentose phosphate cycle (Calvin cycle) (module M00165, partly present)
Step 1: CO2 + D-Ribulose 1,5-bisphosphate => 3-Phospho-D-glycerate. Reaction R00024.
Step 2: 3-Phospho-D-glycerate => 3-Phospho-D-glyceroyl phosphate. ATP + 3-Phospho-D-glycerate <=> ADP + 3-Phospho-D-glyceroyl phosphate (R01512, EC 2.7.2.3). Catalysed by phosphoglycerate kinase: pgk (HPC71_09820).
Step 3: 3-Phospho-D-glyceroyl phosphate => D-Glyceraldehyde 3-phosphate. D-Glyceraldehyde 3-phosphate + Orthophosphate + NAD+ <=> 3-Phospho-D-glyceroyl phosphate + NADH + H+ (R01061, EC 1.2.1.12). Catalysed by glyceraldehyde 3-phosphate dehydrogenase (phosphorylating): gap (HPC71_09815).
Step 4: D-Glyceraldehyde 3-phosphate => Glycerone phosphate. Reaction R01015.
Step 5: D-Glyceraldehyde 3-phosphate + Glycerone phosphate => D-Fructose 1,6-bisphosphate. D-Fructose 1,6-bisphosphate <=> Glycerone phosphate + D-Glyceraldehyde 3-phosphate (R01068, EC 4.1.2.13). Catalysed by fructose-bisphosphate aldolase, class II: fbaA (HPC71_19145).
Step 6: D-Fructose 1,6-bisphosphate => D-Fructose 6-phosphate. D-Fructose 1,6-bisphosphate + H2O <=> D-Fructose 6-phosphate + Orthophosphate (R00762, EC 3.1.3.11). Catalysed by fructose-1,6-bisphosphatase II: glpX (HPC71_04820).
Step 7: D-Fructose 6-phosphate + D-Glyceraldehyde 3-phosphate => D-Erythrose 4-phosphate + D-Xylulose 5-phosphate. Reaction R01067.
Step 8: D-Erythrose 4-phosphate + Glycerone phosphate => Sedoheptulose 1,7-bisphosphate. Sedoheptulose 1,7-bisphosphate <=> Glycerone phosphate + D-Erythrose 4-phosphate (R01829, EC 4.1.2.13). Catalysed by fructose-bisphosphate aldolase, class II: fbaA.
Step 9: From the product of step 7: D-Erythrose 4-phosphate + D-Fructose 6-phosphate => Sedoheptulose 7-phosphate + D-Glyceraldehyde 3-phosphate. Sedoheptulose 7-phosphate + D-Glyceraldehyde 3-phosphate <=> D-Erythrose 4-phosphate + D-Fructose 6-phosphate (R08575, EC 2.2.1.2). Catalysed by transaldolase: tal (HPC71_09850).
Step 10: From the product of step 8: Sedoheptulose 1,7-bisphosphate => Sedoheptulose 7-phosphate. Reaction R01845.
Step 11: Sedoheptulose 7-phosphate + D-Glyceraldehyde 3-phosphate => D-Ribose 5-phosphate + D-Xylulose 5-phosphate. Reaction R01641.
Step 12: D-Ribose 5-phosphate <=> D-Ribulose 5-phosphate (R01056, EC 5.3.1.6). Catalysed by ribose 5-phosphate isomerase B: HPC71_06360.
Step 13: From the product of step 11: D-Xylulose 5-phosphate => D-Ribulose 5-phosphate. D-Ribulose 5-phosphate <=> D-Xylulose 5-phosphate (R01529, EC 5.1.3.1). Catalysed by ribulose-phosphate 3-epimerase: rpe (HPC71_12000).
Step 14: D-Ribulose 5-phosphate => D-Ribulose 1,5-bisphosphate. Reaction R01523.

## Further reactions
  Oxaloacetate => (S)-Malate. (S)-Malate + NAD+ <=> Oxaloacetate + NADH + H+ (R00342, EC 1.1.1.37). Catalysed by malate dehydrogenase: HPC71_16870.
